Amino acid metabolism > biosynthesis > aspartate family > aspartate-derived amino acids > isoleucine > ketol-acid reductoisomerase
Erigeron canadensis, MapMan bin assignment (PLAZA 5.0)

Identifier: 4.1.2.2.8.4
Parent bin: Amino acid metabolism > biosynthesis > aspartate family > aspartate-derived amino acids > isoleucine

Genes assigned to this bin (2):
- ECA234G3181
- ECA246G3035
